1D-myo-inositol hexakisphosphate biosynthesis III (Spirodela polyrrhiza)

Organism: Ostreococcus lucimarinus
Source: OlucimarinusCyc enzyme list, placed on PMN pathways by enzyme name (computationally predicted pathway/genome database)

Identifier: PWY-4661
Synonyms: lipid-independent phytic acid biosynthesis; lipid-independent InsP6 biosynthesis; lipid-independent phytate biosynthesis; hexakisphosphate biosynthesis (lipid-independent); phytate biosynthesis
Pathway class: Phytate Biosynthesis
Linked pathways: myo-inositol -> myo-inositol biosynthesis
Evidence in the reference record: computational

Summary (from the reference record of this pathway):
General Information: Phytate (phytic acid) is the most abundant myo-inositol phosphate (hexakisphosphate) in plant cells. Phytate serves as a storage form of myo-inositol, phosphate and mineral nutrients for utilization during seed germination and seedling growth. It is deposited within single-membrane storage organelles referred to as protein bodies and is usually present as mixed complexes with minerals (K+, Mg2+, Ca2+, Fe2+, Zn2+) known as phytin [PMID 11590064, 8744268]. Up to 80% of the total seed phosphorus is stored in phytin [PMID 15700415]. Although phytate is found in large quantities in seeds, it is also present in other plant tissues and organs such as pollen, roots, tuber and turions (for review see [PMID 14568069]). The potential of phytate to form very stable complexes with mineral and proteins confers upon this molecule its notorious antinutritional properties. Humans and monogastric animals lack the hydrolytic phytases in their digestive tract. Therefore, the high concentrations of phytate in food grains and its ability to chelate mineral cations compromise mineral absorption. Undigested phytate in animal waste also contributes to eutrophication and environmental phosphorus pollution [PMID 11590064, 11906835]. Currently, little is known of the biosynthesis of phytate. There appears to be several routes of synthesis: a lipid-dependent route which uses Ins(1,4,5)P3 produced from phosphatidylinositol 4,5-biphosphate hydrolysis by phospholipase C, and a lipid-independent route relying on the phosphorylation of myo-inositol or Ins(3)P. This Pathway in Plants: To date the biosynthesis of phytate following this pathway has only been fully reported in the aquatic monocotyledonous plant Spirodela polyrhiza [PMID 8660287] and differs from that reported in the slime mould Dictyostelium discoideum (which goes via Ins(3,4,5)P3 instead of Ins(3,4,6)P3 in this pathway). The sequence of conversions from Ins(3)P1 to phytate has been evidenced by feeding radiolabeled inositol phosphates to Spirodela polyrhiza. No enzymes are available for this organism. Several enzymes have been characterized in maize where this pathway is likely to occur [PMID 15237968, 12586875, 15918884]. Ins(3)P1 can be obtained from two different routes: the conversion of glucose-6-phosphate or myo-inositol. The first reaction is performed by an Ins(3)P1 synthase (MIPS) [PMID 15237968]. The second reaction is catalyzed by a myo-inositol kinase [PMID 15918884]. The enzymes allowing the conversion of Ins(3)P1 to phytate in this pathway have not been characterized in great detail as yet. However a myo-inositol polyphosphate kinase has been detected in maize which phosphorylates Ins(3,4,5,6)P4. Unfortunately, the exact nature of the kinase activity of this enzyme is not yet know as the reaction product have not been characterized [PMID 12586875].

Steps:
1. D-glucopyranose 6-phosphate => 1D-myo-inositol 3-monophosphate (EC 5.5.1.4; MYO-INOSITOL-1-PHOSPHATE-SYNTHASE-RXN)
   enzyme: inositol-3-phosphate synthase, encoded by E_GWEUK.2.168.1
2. myo-inositol + ATP => H+ + 1D-myo-inositol 3-monophosphate + ADP (EC 2.7.1.64; MYO-INOSITOL-1-KINASE-RXN)
   no enzyme is linked to this step in the database
3. 1D-myo-inositol 3-monophosphate + ATP => H+ + D-myo-inositol (3,4)-bisphosphate + ADP (RXN-7202)
   no enzyme is linked to this step in the database
   follows step 1
4. D-myo-inositol (3,4)-bisphosphate + ATP => H+ + D-myo-inositol (3,4,6)-trisphosphate + ADP (RXN-7203)
   no enzyme is linked to this step in the database
5. D-myo-inositol (3,4,6)-trisphosphate + ATP => H+ + D-myo-inositol (3,4,5,6)-tetrakisphosphate + ADP (RXN-7204)
   no enzyme is linked to this step in the database
6. D-myo-inositol (3,4,5,6)-tetrakisphosphate + ATP => H+ + D-myo-inositol 1,3,4,5,6-pentakisphosphate + ADP (EC 2.7.1.134; 2.7.1.134-RXN)
   no enzyme is linked to this step in the database
7. ATP + D-myo-inositol 1,3,4,5,6-pentakisphosphate => ADP + phytate + H+ (EC 2.7.1.158; RXN-7163)
   enzyme: inositol-1,3,4,5,6-pentakisphosphate 2-kinase, encoded by FGENESH1_PG.C_CHR_1000344

Genes (2): E_GWEUK.2.168.1, FGENESH1_PG.C_CHR_1000344
